# Apelin signaling pathway - Maylandia zebra (zebra mbuna)
KEGG pathway mze04371
Organism: Maylandia zebra (zebra mbuna) (Eukaryotes > Animals > Fishes > other Teleostei)
The steps and any description are KEGG's general ones. This genome's genes are matched to them by orthology.
Class: Environmental Information Processing > Signal transduction

Apelin is an endogenous peptide capable of binding the apelin receptor (APJ), which was originally described as an orphan G-protein-coupled receptor. Apelin and APJ are widely expressed in various tissues and organ systems. They are implicated in different key physiological processes such as angiogenesis, cardiovascular functions, cell proliferation and energy metabolism regulation. On the other hand, this ligand receptor couple is also involved in several pathologies including diabetes, obesity, cardiovascular disease and cancer.

Interactions and regulation (reference wiring, genes placed by orthology):
  The complex of notch3 + jag1b/101481214 [JAG1] induces expression of ccnd1/101467298 [CCND1].
  apln activates aplnr2/aplnra/101480814 [APLNR].
  apln represses expression of tgfbr1b and serpine1.
  aplnr2/aplnra/101480814 [APLNR] binds gnai1 group (gnai1, gnai3, gnb1a, gnb1b, gnb2, gnb3b, gnb3a, gnb4, gnb5a, gnb5b, gng2, gng3, gng4, gng5, gng7, gng8, gng10, gng12a, gng12b, gng13b, gng13a, gngt1, gngt2b, 101487808 [GNAI], 101470797 [GNAI], 101468881 [GNAI], 101476464 [GNG5], si:dkey-204f11.64, 101473727 [GNG12], 112429968 [GNG12]), gna11b group (gna11b, gnb1a, gnb1b, gnb2, gnb3b, gnb3a, gnb4, gnb5a, gnb5b, gng2, gng3, gng4, gng5, gng7, gng8, gng10, gng12a, gng12b, gng13b, gng13a, gngt1, gngt2b, 101475922 [GNAQ], 101473803 [GNAQ], 101476464 [GNG5], si:dkey-204f11.64, 101473727 [GNG12], 112429968 [GNG12]) and gna13b group (gna13b, gnb1a, gnb1b, gnb2, gnb3b, gnb3a, gnb4, gnb5a, gnb5b, gng2, gng3, gng4, gng5, gng7, gng8, gng10, gng12a, gng12b, gng13b, gng13a, gngt1, gngt2b, 101466738 [GNA13], 101476464 [GNG5], si:dkey-204f11.64, 101473727 [GNG12], 112429968 [GNG12]).
  aplnr2/aplnra/101480814 [APLNR] indirectly induces expression of pik3c3/pik3r4.
  gnai1 group activates pik3cg group (pik3cg, pik3r6, pik3r6b, pik3r5, si:rp71-17i16.5, 101466926 [PIK3R5_6]) and prkcea/101486794 [PRKCE].
  gnai1 group inhibits adcy1a group (adcy1a, adcy2b, adcy2a, adcy3a, adcy5, adcy6b, adcy6a, adcy7, adcy8, adcy9b, adcy9a, 101470179 [ADCY1], 101464825 [ADCY2], 101468839 [ADCY8], si:dkey-206f10.1).
  prkcea/101486794 [PRKCE] activates hrasb group (hrasb, kras, rras, rras2, mrasa, zgc:55558), slc9a1b/slc9a1a and mylka group (mylka, mylk4b, mylk5, mylk4a, 101471112 [MYLK]).
  mylka group activates myl2b group (myl2b, myl2a, myl13, cmlc1) by phosphorylation.
  hrasb group activates raf1a.
  raf1a activates map2k1/map2k2b/map2k2a by phosphorylation.
  map2k1/map2k2b/map2k2a activates mapk1/mapk3 by phosphorylation.
  mapk1/mapk3 activates rps6kb1b/rps6kb1a/101478146 [RPS6KB] by phosphorylation.
  mapk1/mapk3 activates slc9a1b/slc9a1a.
  rps6kb1b/rps6kb1a/101478146 [RPS6KB] activates rps6.
  adcy1a group activates 3',5'-Cyclic AMP.
  3',5'-Cyclic AMP activates prkacab group (prkacab, prkacbb, prkacaa, prkacba).
  prkacab group activates lipea/lipeb by phosphorylation.
  pik3cg group acts indirectly on akt3b group (akt3b, akt2, akt1, akt3a, 101466452 [AKT]) (phosphorylation).
  akt3b group activates nos1, mapk1/mapk3 and pde3b by phosphorylation.
  akt3b group indirectly activates mtor.
  nos1 activates Nitric oxide.
  mtor activates rps6kb1b/rps6kb1a/101478146 [RPS6KB] by phosphorylation.
  mapk1/mapk3 activates rps6kb1b/rps6kb1a/101478146 [RPS6KB].
  mapk1/mapk3 induces expression of egr1/101482048 [EGR1] and jag1b/101481214 [JAG1].
  jag1b/101481214 [JAG1] binds notch3.
  pde3b inhibits 3',5'-Cyclic AMP.
  gna11b group activates prkaa2 group (prkaa2, prkaa1, prkab2, prkab1a, prkab1b, prkag1, prkag3a, prkag3b, 101467149 [PRKAG], 101482213 [PRKAG]), hrasb group and plcb2 group (plcb2, plcb3, plcb4b, plcb1l, 101478971 [PLCB]).
  plcb2 group activates D-myo-Inositol 1,4,5-trisphosphate and Diacylglycerol.
  Diacylglycerol activates prkcea/101486794 [PRKCE].
  D-myo-Inositol 1,4,5-trisphosphate activates itpr1b group (itpr1b, itpr2, itpr3, 101463889 [ITPR1]) and ryr1b group (ryr1b, ryr2b, ryr2a, ryr3, 101476569 [RYR1], 101476662 [RYR3]).
  ryr1b group activates Calcium cation.
  Calcium cation activates calml4b group (calml4b, calm1b, calm3a, calm1a, calm2a, calml4a, 101468175 [CALM]).
  calml4b group activates mylka group and nos1.
  prkaa2 group indirectly induces expression of ppargc1a and klf2b/101473001 [KLF2].
  prkaa2 group indirectly represses expression of sphk1/sphk2/101483399 [SPHK].
  ppargc1a induces expression of nrf1 and tfam.
  klf2b/101473001 [KLF2] induces expression of nos1.
  sphk1/sphk2/101483399 [SPHK] activates Sphingosine 1-phosphate.
  pik3c3/pik3r4 binds becn1.
  becn1 activates map1lc3b group (map1lc3b, map1lc3cl, map1lc3a, map1lc3c).
  gna13b group indirectly activates si:ch73-60h1.1.
  si:ch73-60h1.1 inhibits hdac5/hdac4/101464986 [HDAC4_5] by phosphorylation.
  hdac5/hdac4/101464986 [HDAC4_5] represses expression of mef2aa group (mef2aa, mef2b, mef2cb, mef2ca, mef2d, 101482893 [MEF2D]).
  mef2aa group induces expression of klf2b/101473001 [KLF2].
  tgfbr1b activates smad2 group (smad2, smad3b, 101470473 [SMAD2], 101485832 [SMAD3]).
  smad2 group binds smad4a group (smad4a, smad10a, 101485614 [SMAD4], 101467180 [SMAD4]).
  serpine1 inhibits plat.
  plat inhibits Fibrin.
  The complex of smad4a group + smad2 group induces expression of sphk1/sphk2/101483399 [SPHK], acta2 and ccn2a.
  The complex of smad4a group + smad2 group represses expression of 101464797 [CDH1] group (101464797 [CDH1], 111500340 [CDH1], 101479144 [CDH1], 101470923 [CDH1]).
  agtr1b activates serpine1.

Genes:
  adcy1a (101466326): adenylate cyclase type 1 isoform X2 [K08041; EC 4.6.1.1]
  101470179: adenylate cyclase type 1 isoform X1 [K08041; EC 4.6.1.1]
  101464825: adenylate cyclase type 2 [K08042; EC 4.6.1.1]
  adcy2b (101474342): adenylate cyclase type 2b isoform X1 [K08042; EC 4.6.1.1]
  adcy2a (101472004): adenylate cyclase type 2 isoform X1 [K08042; EC 4.6.1.1]
  adcy3a (101468640): adenylate cyclase type 3 [K08043; EC 4.6.1.1]
  adcy5 (101480556): adenylate cyclase type 5 isoform X1 [K08045; EC 4.6.1.1]
  adcy6b (101473262): adenylate cyclase type 6 [K08046; EC 4.6.1.1]
  adcy6a (101483853): adenylate cyclase type 6 [K08046; EC 4.6.1.1]
  adcy7 (101480238): adenylate cyclase type 7 isoform X1 [K08047; EC 4.6.1.1]
  101468839: adenylate cyclase type 8 isoform X1 [K08048; EC 4.6.1.1]
  adcy8 (101465620): adenylate cyclase type 8 isoform X1 [K08048; EC 4.6.1.1]
  si:dkey-206f10.1 (101473876): adenylate cyclase type 8 isoform X1 [K08048; EC 4.6.1.1]
  adcy9b (101477119): adenylate cyclase type 9 [K08049; EC 4.6.1.1]
  adcy9a (101466373): adenylate cyclase type 9 isoform X1 [K08049; EC 4.6.1.1]
  prkacab (101482847): cAMP-dependent protein kinase catalytic subunit alpha [K04345; EC 2.7.11.11]
  prkacbb (101482575): protein kinase, cAMP-dependent, catalytic, beta b [K04345; EC 2.7.11.11]
  prkacaa (101470440): protein kinase, cAMP-dependent, catalytic, alpha, a isoform X1 [K04345; EC 2.7.11.11]
  prkacba (101473852): protein kinase, cAMP-dependent, catalytic, beta a isoform X1 [K04345; EC 2.7.11.11]
  lipea (101473301): hormone-sensitive lipase isoform X1 [K07188; EC 3.1.1.79]
  lipeb (101485272): hormone-sensitive lipase isoform X1 [K07188; EC 3.1.1.79]
  apln (101479970): apelin [K05225]
  aplnr2 (101478342): apelin receptor A-like [K04174]
  101480814: apelin receptor B [K04174]
  aplnra (101486660): apelin receptor A [K04174]
  101487808: guanine nucleotide-binding protein G(i) subunit alpha [K04630]
  101470797: guanine nucleotide-binding protein G(i) subunit alpha [K04630]
  gnai1 (101486294): guanine nucleotide-binding protein G(i) subunit alpha-1 [K04630]
  gnai3 (101481843): guanine nucleotide-binding protein G(i) subunit alpha [K04630]
  101468881: guanine nucleotide-binding protein G(i) subunit alpha [K04630]
  gnb1a (101480944): guanine nucleotide-binding protein G(I)/G(S)/G(T) subunit beta-1 [K04536]
  gnb1b (101487059): guanine nucleotide binding protein (G protein), beta polypeptide 1b [K04536]
  gnb2 (101463772): guanine nucleotide-binding protein G(I)/G(S)/G(T) subunit beta-2 [K04537]
  gnb3b (101464387): guanine nucleotide-binding protein G(I)/G(S)/G(T) subunit beta-3b [K07825]
  gnb3a (101485059): guanine nucleotide-binding protein G(I)/G(S)/G(T) subunit beta-3a [K07825]
  gnb4 (101484117): guanine nucleotide-binding protein subunit beta-4 [K04538]
  gnb5a (101465914): guanine nucleotide-binding protein subunit beta-5a [K04539]
  gnb5b (101479181): guanine nucleotide-binding protein subunit beta-5b [K04539]
  gng2 (101476846): guanine nucleotide-binding protein G(I)/G(S)/G(O) subunit gamma-2 [K07826]
  gng3 (101468814): guanine nucleotide-binding protein G(I)/G(S)/G(O) subunit gamma-3 [K04540]
  gng4 (101477020): guanine nucleotide-binding protein G(I)/G(S)/G(O) subunit gamma-4 [K04541]
  101476464: guanine nucleotide-binding protein G(I)/G(S)/G(O) subunit gamma-5 [K04542]
  si:dkey-204f11.64 (101478744): guanine nucleotide-binding protein G(I)/G(S)/G(O) subunit gamma-5 [K04542]
  gng5 (101486173): guanine nucleotide-binding protein G(I)/G(S)/G(O) subunit gamma-5 [K04542]
  gng7 (101478343): guanine nucleotide-binding protein G(I)/G(S)/G(O) subunit gamma-7 [K04543]
  gng8 (101477410): guanine nucleotide-binding protein G(I)/G(S)/G(O) subunit gamma-8 [K04544]
  gng10 (101469176): guanine nucleotide-binding protein G(I)/G(S)/G(O) subunit gamma-10 [K04545]
  gng12a (101471056): guanine nucleotide-binding protein G(I)/G(S)/G(O) subunit gamma-12a [K04347]
  101473727: guanine nucleotide-binding protein G(I)/G(S)/G(O) subunit gamma-12 [K04347]
  gng12b (101470124): guanine nucleotide-binding protein G(I)/G(S)/G(O) subunit gamma-12 [K04347]
  112429968: guanine nucleotide-binding protein G(I)/G(S)/G(O) subunit gamma-7-like [K04347]
  gng13b (101486189): guanine nucleotide-binding protein G(I)/G(S)/G(O) subunit gamma-13b [K04547]
  gng13a (101476389): guanine nucleotide-binding protein G(I)/G(S)/G(O) subunit gamma-13a [K04547]
  gngt1 (101486963): guanine nucleotide-binding protein G(T) subunit gamma-T1 [K04548]
  gngt2b (101476454): guanine nucleotide-binding protein G(I)/G(S)/G(O) subunit gamma-T2b [K04549]
  gna11b (101482854): guanine nucleotide-binding protein subunit alpha-11b isoform X1 [K04634]
  101475922: guanine nucleotide-binding protein G(q) subunit alpha [K04634]
  101473803: guanine nucleotide-binding protein G(q) subunit alpha [K04634]
  plcb2 (101475994): 1-phosphatidylinositol 4,5-bisphosphate phosphodiesterase beta-2 [K05858; EC 3.1.4.11]
  plcb3 (101474135): 1-phosphatidylinositol 4,5-bisphosphate phosphodiesterase beta-3 isoform X1 [K05858; EC 3.1.4.11]
  plcb4b (101464832): 1-phosphatidylinositol 4,5-bisphosphate phosphodiesterase beta-4 isoform X1 [K05858; EC 3.1.4.11]
  plcb1l (101465812): 1-phosphatidylinositol 4,5-bisphosphate phosphodiesterase beta-1 isoform X1 [K05858; EC 3.1.4.11]
  101478971: 1-phosphatidylinositol 4,5-bisphosphate phosphodiesterase beta-1 [K05858; EC 3.1.4.11]
  101463889: inositol 1,4,5-triphosphate receptor type 1 [K04958]
  itpr1b (101470371): inositol 1,4,5-triphosphate receptor type 1 [K04958]
  itpr2 (101466928): inositol 1,4,5-trisphosphate receptor type 2 [K04959]
  itpr3 (101481255): inositol 1,4,5-trisphosphate receptor type 3 isoform X1 [K04960]
  101476569: ryanodine receptor 1 [K04961]
  ryr1b (101487104): ryanodine receptor 1 [K04961]
  ryr2b (101465081): ryanodine receptor 2 [K04962]
  ryr2a (101474189): ryanodine receptor 2 isoform X2 [K04962]
  ryr3 (101486597): ryanodine receptor 3 isoform X1 [K04963]
  101476662: ryanodine receptor 3 [K04963]
  calml4b (101468777): calmodulin-like protein 4 isoform X1 [K02183]
  calm1b (101464455): calmodulin [K02183]
  calm3a (101468630): calmodulin-3 [K02183]
  calm1a (101482160): calmodulin [K02183]
  calm2a (101475860): calmodulin-2 [K02183]
  101468175: LOW QUALITY PROTEIN: calmodulin-like protein 6 [K02183]
  calml4a (101470729): calmodulin-like protein 4 [K02183]
  nos1 (101485683): nitric oxide synthase 1 [K13240; EC 1.14.13.39]
  101486794: protein kinase C epsilon type [K18050; EC 2.7.11.13]
  prkcea (101468101): protein kinase C epsilon type [K18050; EC 2.7.11.13]
  slc9a1b (101464569): LOW QUALITY PROTEIN: Na(+)/H(+) exchanger beta [K05742]
  slc9a1a (101464596): sodium/hydrogen exchanger 1 isoform X1 [K05742]
  slc8a2b (101467086): sodium/calcium exchanger 2 [K05849]
  101487495: sodium/calcium exchanger 1 isoform X1 [K05849]
  slc8a3 (101471906): sodium/calcium exchanger 3 isoform X1 [K05849]
  slc8a4a (101467805): sodium/calcium exchanger 1 [K05849]
  slc8a1b (101482436): sodium/calcium exchanger 1 isoform X1 [K05849]
  slc8a4b (101483574): sodium/calcium exchanger 3 [K05849]
  slc8a2a (101475078): sodium/calcium exchanger 2 isoform X1 [K05849]
  mylka (101479888): myosin light chain kinase, smooth muscle isoform X3 [K00907; EC 2.7.11.18]
  101471112: myosin light chain kinase, smooth muscle [K00907; EC 2.7.11.18]
  mylk4b (101471947): myosin light chain kinase 2, skeletal/cardiac muscle isoform X1 [K00907; EC 2.7.11.18]
  mylk5 (101477846): myosin light chain kinase, smooth muscle isoform X2 [K00907; EC 2.7.11.18]
  mylk4a (101480150): myosin light chain kinase 3 isoform X2 [K00907; EC 2.7.11.18]
  myl2b (101478915): myosin regulatory light chain 2, ventricular/cardiac muscle isoform [K10351]
  myl2a (101482094): myosin regulatory light chain 2, ventricular/cardiac muscle isoform [K10351]
  myl13 (101476377): myosin light chain 3 [K12749]
  cmlc1 (101483891): myosin light chain 4 [K12750]
  hrasb (101474892): GTPase HRas [K02833]
  kras (101465888): GTPase KRas isoform X1 [K07827]
  zgc:55558 (101485266): GTPase HRas [K07827]
  rras (101467469): ras-related protein R-Ras isoform X2 [K07830]
  rras2 (101468923): ras-related protein R-Ras2 [K07830]
  mrasa (101469336): ras-related protein M-Ras [K07831]
  raf1a (101470685): RAF proto-oncogene serine/threonine-protein kinase isoform X1 [K04366; EC 2.7.11.1]
  map2k1 (101465184): dual specificity mitogen-activated protein kinase kinase 1 [K04368; EC 2.7.12.2]
  map2k2b (101484555): dual specificity mitogen-activated protein kinase kinase 2 [K04369; EC 2.7.12.2]
  map2k2a (101478402): dual specificity mitogen-activated protein kinase kinase 2 [K04369; EC 2.7.12.2]
  mapk1 (101486997): mitogen-activated protein kinase 1 [K04371; EC 2.7.11.24]
  mapk3 (101474234): mitogen-activated protein kinase 1 [K04371; EC 2.7.11.24]
  rps6kb1b (101485102): ribosomal protein S6 kinase beta-1 [K04688; EC 2.7.11.1]
  rps6kb1a (101465875): ribosomal protein S6 kinase beta-1 isoform X1 [K04688; EC 2.7.11.1]
  101478146: ribosomal protein S6 kinase beta-2 isoform X1 [K04688; EC 2.7.11.1]
  rps6 (101464876): 40S ribosomal protein S6 [K02991]
  si:rp71-17i16.5 (101471620): phosphatidylinositol 4,5-bisphosphate 3-kinase catalytic subunit gamma isoform [K21289; EC 2.7.1.153]
  pik3cg (101474181): phosphatidylinositol 4,5-bisphosphate 3-kinase catalytic subunit gamma isoform [K21289; EC 2.7.1.153]
  pik3r6 (101482173): phosphoinositide 3-kinase regulatory subunit 6 [K21290]
  pik3r6b (101463967): phosphoinositide 3-kinase regulatory subunit 6-like [K21290]
  pik3r5 (101482467): phosphoinositide 3-kinase regulatory subunit 5 isoform X1 [K21290]
  101466926: phosphoinositide 3-kinase regulatory subunit 5 isoform X1 [K21290]
  akt3b (101467814): RAC-gamma serine/threonine-protein kinase [K04456; EC 2.7.11.1]
  akt2 (101480630): RAC-beta serine/threonine-protein kinase [K04456; EC 2.7.11.1]
  akt1 (101469973): RAC-alpha serine/threonine-protein kinase [K04456; EC 2.7.11.1]
  akt3a (101476427): RAC-gamma serine/threonine-protein kinase [K04456; EC 2.7.11.1]
  101466452: RAC-beta serine/threonine-protein kinase isoform X1 [K04456; EC 2.7.11.1]
  mtor (101471360): serine/threonine-protein kinase mTOR [K07203; EC 2.7.11.1]
  egr1 (101483521): early growth response protein 1 [K09203]
  101482048: early growth response protein 1 [K09203]
  jag1b (101485200): protein jagged-1 [K06052]
  101481214: protein jagged-1b [K06052]
  notch3 (101484507): neurogenic locus notch homolog protein 2 isoform X1 [K20995]
  ccnd1 (101485361): G1/S-specific cyclin-D1 [K04503]
  101467298: G1/S-specific cyclin-D1 [K04503]
  pde3b (101469697): cGMP-inhibited 3',5'-cyclic phosphodiesterase B isoform X1 [K13296; EC 3.1.4.17]
  pik3c3 (101485817): phosphatidylinositol 3-kinase catalytic subunit type 3 isoform X2 [K00914; EC 2.7.1.137]
  pik3r4 (101487246): phosphoinositide 3-kinase regulatory subunit 4 [K08333; EC 2.7.11.1]
  becn1 (101470672): beclin-1 [K08334]
  map1lc3b (101486259): microtubule-associated proteins 1A/1B light chain 3B [K10435]
  map1lc3cl (101482496): microtubule-associated proteins 1A/1B light chain 3C [K10435]
  map1lc3a (101473350): microtubule-associated proteins 1A/1B light chain 3A [K10435]
  map1lc3c (101467126): microtubule-associated proteins 1A/1B light chain 3C [K10435]
  prkaa2 (101487955): 5'-AMP-activated protein kinase catalytic subunit alpha-2 [K07198; EC 2.7.11.31]
  prkaa1 (101471464): 5'-AMP-activated protein kinase catalytic subunit alpha-1 [K07198; EC 2.7.11.31]
  prkab2 (101470867): 5'-AMP-activated protein kinase subunit beta-2 [K07199]
  prkab1a (101465686): 5'-AMP-activated protein kinase subunit beta-1 [K07199]
  prkab1b (101471783): 5'-AMP-activated protein kinase subunit beta-1 [K07199]
  prkag1 (101476687): 5'-AMP-activated protein kinase subunit gamma-1 [K07200]
  101467149: 5'-AMP-activated protein kinase subunit gamma-1 isoform X3 [K07200]
  prkag3a (101480396): 5'-AMP-activated protein kinase subunit gamma-1 isoform X1 [K07200]
  prkag3b (101485259): 5'-AMP-activated protein kinase subunit gamma-3 isoform X1 [K07200]
  101482213: 5'-AMP-activated protein kinase subunit gamma-2 [K07200]
  ppargc1a (101480402): peroxisome proliferator-activated receptor gamma coactivator 1-alpha isoform X7 [K07202]
  nrf1 (101475731): nuclear respiratory factor 1 isoform X1 [K11831]
  tfam (101484483): transcription factor A, mitochondrial [K11830]
  klf2b (101475954): Krueppel-like factor 2 [K17845]
  101473001: Krueppel-like factor 2 [K17845]
  sphk1 (101473156): sphingosine kinase 1 [K04718; EC 2.7.1.91]
  sphk2 (101482860): sphingosine kinase 2 [K04718; EC 2.7.1.91]
  101483399: sphingosine kinase 1 [K04718; EC 2.7.1.91]
  gna13b (101472915): guanine nucleotide-binding protein subunit alpha-13b [K04639]
  101466738: guanine nucleotide-binding protein subunit alpha-13 [K04639]
  si:ch73-60h1.1 (101488047): calcium/calmodulin-dependent protein kinase type IV [K05869; EC 2.7.11.17]
  hdac5 (101478760): histone deacetylase 5 [K11406; EC 3.5.1.98]
  101464986: histone deacetylase 4 isoform X1 [K11406; EC 3.5.1.98]
  hdac4 (101483031): histone deacetylase 4 isoform X1 [K11406; EC 3.5.1.98]
  mef2aa (101477103): myocyte-specific enhancer factor 2A isoform X1 [K09260]
  mef2b (101485187): myocyte-specific enhancer factor 2B [K09261]
  mef2cb (101471731): myocyte-specific enhancer factor 2C isoform X1 [K04454]
  mef2ca (101479529): myocyte-specific enhancer factor 2C isoform X1 [K04454]
  mef2d (101477395): myocyte-specific enhancer factor 2D isoform X1 [K09262]
  101482893: myocyte-specific enhancer factor 2D homolog isoform X1 [K09262]
  tgfbr1b (101479229): TGF-beta receptor type-1 [K04674; EC 2.7.11.30]
  101470473: mothers against decapentaplegic homolog 2 isoform X1 [K04500]
  smad2 (101480714): mothers against decapentaplegic homolog 2 isoform X3 [K04500, K23605]
  smad3b (101486706): mothers against decapentaplegic homolog 3 [K23605]
  101485832: mothers against decapentaplegic homolog 3 [K23605]
  smad4a (101481185): mothers against decapentaplegic homolog 4a [K04501]
  101485614: mothers against decapentaplegic homolog 4 [K04501]
  smad10a (101485383): mothers against decapentaplegic homolog 4 isoform X1 [K04501]
  101467180: mothers against decapentaplegic homolog 4 [K04501]
  acta2 (101471135): actin, aortic smooth muscle [K12313]
  101464797: B-cadherin-like [K05689]
  111500340: EP-cadherin [K05689]
  101479144: B-cadherin [K05689]
  101470923: B-cadherin-like [K05689]
  ccn2a (101466391): connective tissue growth factor [K06827]
  agtr1b (101480357): type-1 angiotensin II receptor [K04166]
  serpine1 (101481046): plasminogen activator inhibitor 1 [K03982]
  plat (101472111): tissue-type plasminogen activator isoform X1 [K01343; EC 3.4.21.68]

Compounds on the reference map, across all species:
Calcium cation; H+; Diacylglycerol; Fibrin; Nitric oxide; 3',5'-Cyclic AMP; D-myo-Inositol 1,4,5-trisphosphate; Sodium cation; Sphingosine 1-phosphate

Related pathways:
  MAPK signaling pathway; Calcium signaling pathway; Autophagy - animal; mTOR signaling pathway; Vascular smooth muscle contraction; Tight junction
